# Protein homeostasis > ubiquitin-proteasome system > ubiquitin-fold protein deconjugation > RUB deconjugation > COP9 signalosome complex > component CSN3

Organism: Gossypium hirsutum
Source: MapMan bin assignment (PLAZA 5.0)

Genes assigned to this bin (6):
Gohir.A01G185660 Gohir.A05G340700 Gohir.A09G034200 Gohir.D04G079000 Gohir.D09G035100 Gohir.D10G084700

Identifier: 19.2.3.3.1.3
Parent bin: Protein homeostasis > ubiquitin-proteasome system > ubiquitin-fold protein deconjugation > RUB deconjugation > COP9 signalosome complex
